MapMan bin: External stimuli response > toxic compounds > arsenic > arsenate reductase (ACR2)
Species: Oryza sativa Kitaake
Database: MapMan bin assignment (PLAZA 5.0)
Identifier: 26.7.2.1
Parent bin: External stimuli response > toxic compounds > arsenic

Genes assigned to this bin (2):
- OsKitaake03g007600
- OsKitaake10g179800
